Organism: Actinidia chinensis

Inferred computationally, by protein orthology, from the curated rice pathway; names of forms and residue numbers follow that pathway's proteins.

Steps, following the curated links (steps without a link are placed after those that make their inputs):

Step 1. Carotene 7,8-desaturase
O2 + hydrogen donor + neurosporene => hydrogen acceptor + trans-lycopene + H2O
Takes place in: plastid stroma
Enzyme or catalyst: Homologues of zeta-carotene desaturase (LOC_OS07G10490.1), 9,9'-di-cis-zeta-carotene desaturase activity (EC 1.3.5.6)
Where:
  trans-lycopene = lycopene
  Homologues of zeta-carotene desaturase (LOC_OS07G10490.1) = any of CEY00_Acc17205, CEY00_Acc09433
Next: step 2

Step 2. trans-lycopene->gamma-carotene
trans-lycopene => gamma-carotene
Takes place in: plastid stroma
Enzyme or catalyst: Homologues of lycopene beta cyclase (LOC_OS02G09750.1)
Where:
  Homologues of lycopene beta cyclase (LOC_OS02G09750.1) = any of CEY00_Acc03946, CEY00_Acc03917
Next: step 3

Step 3. gamma-carotene->beta-carotene
gamma-carotene => beta-carotene
Takes place in: plastid stroma
Enzyme or catalyst: Homologues of lycopene beta cyclase (LOC_OS02G09750.1)

Step 4. zeaxanthin+NAD(P)H+H++O2->antheraxanthin+NAD(P)++H2O
zeaxanthin + NAD(P)H + O2 + H+ => antheraxanthin + NAD(P)+ + H2O
Takes place in: plastid stroma
Where:
  NAD(P)H = any of NADH, NADPH
  NAD(P)+ = any of NAD+, NADP+
Next: step 5

Step 5. antheraxanthin+NAD(P)H+H++O2->violaxanthin+NAD(P)++H2O
antheraxanthin + NAD(P)H + O2 + H+ => violaxanthin + NAD(P)+ + H2O
Takes place in: plastid stroma
Enzyme or catalyst: CEY00_Acc10322, zeaxanthin epoxidase activity (EC 1.14.15.21)
Where:
  violaxanthin = all-trans-violaxanthin
Next: step 6

Step 6. violaxanthin+L-ascorbate->antheraxanthin+L-dehydro-ascorbate+H2O
violaxanthin + L-ascorbate => antheraxanthin + L-dehydro-ascorbate + H2O
Takes place in: plastid stroma
Enzyme or catalyst: CEY00_Acc05502 [cytosol], violaxanthin de-epoxidase activity (EC 1.23.5.1)
Next: step 5

Step 7. Geranylgeranyl-diphosphate geranylgeranyltransferase
2 geranylgeranyl diphosphate => prephytoene diphosphate + PPi
Takes place in: plastid stroma
Enzyme or catalyst: Homologues of phytoene synthase (LOC_OS06G51290.1), 15-cis-phytoene synthase activity
Where:
  geranylgeranyl diphosphate = 2-trans,6-trans,10-trans-geranylgeranyl diphosphate
  prephytoene diphosphate = (1R,2R,3R)-prephytoene diphosphate
  Homologues of phytoene synthase (LOC_OS06G51290.1) = any of CEY00_Acc24233, CEY00_Acc05332
Next: step 8

Step 8. prephytoene diphosphate->phytoene+diphosphate
prephytoene diphosphate => phytoene + PPi
Takes place in: plastid stroma
Enzyme or catalyst: Homologues of phytoene synthase (LOC_OS06G51290.1), 15-cis-phytoene synthase activity
Where:
  phytoene = all-trans-phytoene

Step 9. delta-carotene->alpha-carotene
delta-carotene => alpha-carotene
Takes place in: plastid stroma
Enzyme or catalyst: Homologues of lycopene beta cyclase (LOC_OS02G09750.1)

Step 10. zeinoxanthin+NADPH+O2->lutein+NADP++H2O
zeinoxanthin + O2 + NADPH => lutein + H2O + NADP+
Takes place in: plastid stroma
Enzyme or catalyst: CEY00_Acc20485

Participating genes (9): CEY00_Acc03917, CEY00_Acc03946, CEY00_Acc05332, CEY00_Acc05502, CEY00_Acc09433, CEY00_Acc10322, CEY00_Acc17205, CEY00_Acc20485, CEY00_Acc24233

Name of the pathway: Carotenoid biosynthesis
Plant Reactome R-ACH-1119449; GO: carotenoid biosynthetic process (GO:0016117)

Part of: Secondary metabolism